MapMan bin: Protein homeostasis > ubiquitin-proteasome system > ubiquitin-fold protein deconjugation > SUMO deconjugation > protease (OTS)
Species: Populus trichocarpa
Database: MapMan bin assignment (PLAZA 5.0)
Identifier: 19.2.3.2.3
Parent bin: Protein homeostasis > ubiquitin-proteasome system > ubiquitin-fold protein deconjugation > SUMO deconjugation

Genes assigned to this bin (1):
- LOC7492402 (ubiquitin-like-specific protease 1D)
